Organism: Neurospora tetrasperma FGSC 2508. Proteins placed by automatic annotation (unreviewed entries).

Sub-pathway: sulfite from sulfate
Step 1 of 3: sulfate adenylyltransferase (EC 2.7.7.4); adenylyl-sulfate kinase (EC 2.7.1.25). Genes: MET3 (NEUTE1DRAFT_118529, F8N3R9)
  sulfate + ATP + H(+) = adenosine 5'-phosphosulfate + diphosphate [RHEA:18133]
  adenosine 5'-phosphosulfate + ATP = 3'-phosphoadenylyl sulfate + ADP + H(+) [RHEA:24152]
Step 2 of 3: adenylyl-sulfate kinase (EC 2.7.1.25). Genes: NEUTE1DRAFT_142688 (F8MZE5)
  adenosine 5'-phosphosulfate + ATP = 3'-phosphoadenylyl sulfate + ADP + H(+) [RHEA:24152]

Pathway: hydrogen sulfide biosynthesis (sulfur metabolism) in Neurospora tetrasperma FGSC 2508.
